Pathway: Galactose metabolism - Niallia tiangongensis
KEGG pathway ntgc00052
Organism: Niallia tiangongensis (Prokaryotes > Bacteria > Bacilli > Niallia)
Projected from a reference pathway through KEGG orthologs, so not all of it need apply to this organism.
Class: Metabolism > Carbohydrate metabolism

Galactose degradation, Leloir pathway, galactose => alpha-D-glucose-1P (module M00632, complete in this genome):
Step 1: D-Galactose <=> alpha-D-Galactose (R10619, EC 5.1.3.3). Catalysed by aldose 1-epimerase: AB3U99_08485, AB3U99_20495.
Step 2: alpha-D-Galactose => alpha-D-Galactose 1-phosphate. ATP + alpha-D-Galactose <=> ADP + alpha-D-Galactose 1-phosphate (R01092, EC 2.7.1.6). Catalysed by galactokinase: AB3U99_06935.
Step 3: alpha-D-Galactose 1-phosphate + UDP-glucose <=> UDP-alpha-D-galactose + D-Glucose 1-phosphate. UDP-glucose + alpha-D-Galactose 1-phosphate <=> D-Glucose 1-phosphate + UDP-alpha-D-galactose (R00955, EC 2.7.7.12). Catalysed by UDPglucose--hexose-1-phosphate uridylyltransferase: galT (AB3U99_06945).
Step 4: UDP-alpha-D-galactose <=> UDP-glucose. UDP-glucose <=> UDP-alpha-D-galactose (R00291, EC 5.1.3.2). Catalysed by UDP-glucose 4-epimerase: AB3U99_01850, galE (AB3U99_06940), AB3U99_16410, galE (AB3U99_19990).

Further reactions:
  UDP-alpha-D-galactose <=> UDP-alpha-D-galactofuranose (R00505, EC 5.4.99.9). Catalysed by UDP-galactopyranose mutase: glf (AB3U99_19700).
  D-Tagatose 6-phosphate <=> D-Tagatose 1,6-bisphosphate. D-Tagatose 6-phosphate + ATP <=> D-Tagatose 1,6-bisphosphate + ADP (R03236, EC 2.7.1.11). Catalysed by 6-phosphofructokinase 1: pfkA (AB3U99_17230), AB3U99_19435.
  D-Tagatose 6-phosphate <=> D-Tagatose 1,6-bisphosphate. CTP + D-Tagatose 6-phosphate <=> CDP + D-Tagatose 1,6-bisphosphate (R03237, EC 2.7.1.11). Catalysed by 6-phosphofructokinase 1: pfkA, AB3U99_19435.
  D-Tagatose 6-phosphate <=> D-Tagatose 1,6-bisphosphate. UTP + D-Tagatose 6-phosphate <=> UDP + D-Tagatose 1,6-bisphosphate (R03238, EC 2.7.1.11). Catalysed by 6-phosphofructokinase 1: pfkA, AB3U99_19435.
  D-Tagatose 6-phosphate <=> D-Tagatose 1,6-bisphosphate. ITP + D-Tagatose 6-phosphate <=> IDP + D-Tagatose 1,6-bisphosphate (R03239, EC 2.7.1.11). Catalysed by 6-phosphofructokinase 1: pfkA, AB3U99_19435.
  Galactitol => Galactitol 1-phosphate. Galactitol + Protein N(pi)-phospho-L-histidine <=> Galactitol 1-phosphate + Protein histidine (R05570, EC 2.7.1.200). Catalysed by galactitol PTS system EIIA component: AB3U99_04215; galactitol PTS system EIIB component: AB3U99_04210; galactitol PTS system EIIC component: AB3U99_04220.
  D-Galactose <=> D-Tagatose (R13545, EC 5.3.1.4). Catalysed by L-arabinose isomerase: araA (AB3U99_21265).
  Lactose => alpha-D-Glucose + D-Galactose. Lactose + H2O <=> alpha-D-Glucose + D-Galactose (R01678, EC 3.2.1.23). Catalysed by beta-galactosidase: AB3U99_05475, AB3U99_07580, AB3U99_18780.
  alpha-D-Glucose <=> alpha-D-Glucose 6-phosphate. ATP + alpha-D-Glucose <=> ADP + alpha-D-Glucose 6-phosphate (R01786, EC 2.7.1.2). Catalysed by glucokinase: AB3U99_15605.
  Galactan => D-Galactose. Galactan + H2O <=> D-Galactose + Galactan (R01105, EC 3.2.1.23). Catalysed by beta-galactosidase: AB3U99_05475, AB3U99_07580, AB3U99_18780; beta-galactosidase: AB3U99_01530, AB3U99_04385, AB3U99_07550, AB3U99_07585, AB3U99_07980.
  alpha-D-Galactosyl-(1->3)-1D-myo-inositol <=> D-Galactose + myo-Inositol. alpha-D-Galactosyl-(1->3)-1D-myo-inositol + H2O <=> myo-Inositol + D-Galactose (R01194, EC 3.2.1.22). Catalysed by alpha-galactosidase: AB3U99_11870; alpha-galactosidase: AB3U99_18410, AB3U99_18445, AB3U99_20475.
  Raffinose => Sucrose. Raffinose + H2O <=> D-Galactose + Sucrose (R01103, EC 3.2.1.22). Catalysed by alpha-galactosidase: AB3U99_11870; alpha-galactosidase: AB3U99_18410, AB3U99_18445, AB3U99_20475.
  Sucrose => D-Glucose + D-Fructose. Sucrose + H2O <=> D-Fructose + D-Glucose (R00801, EC 3.2.1.10, 3.2.1.20). Catalysed by oligo-1,6-glucosidase: AB3U99_20765; alpha-glucosidase: AB3U99_18655.
  Melibiose => D-Galactose + D-Glucose. Melibiose + H2O <=> D-Galactose + D-Glucose (R01101, EC 3.2.1.22). Catalysed by alpha-galactosidase: AB3U99_11870; alpha-galactosidase: AB3U99_18410, AB3U99_18445, AB3U99_20475.
  Stachyose => D-Galactose + Raffinose. Stachyose + H2O <=> Raffinose + D-Galactose (R03634, EC 3.2.1.22). Catalysed by alpha-galactosidase: AB3U99_11870; alpha-galactosidase: AB3U99_18410, AB3U99_18445, AB3U99_20475.
  D-Gal alpha 1->6D-Gal alpha 1->6D-Glucose => Melibiose + D-Galactose. D-Gal alpha 1->6D-Gal alpha 1->6D-Glucose + H2O <=> D-Galactose + Melibiose (R05549, EC 3.2.1.22). Catalysed by alpha-galactosidase: AB3U99_11870; alpha-galactosidase: AB3U99_18410, AB3U99_18445, AB3U99_20475.
  D-Glucose 1-phosphate <=> UDP-glucose. UTP + D-Glucose 1-phosphate <=> Diphosphate + UDP-glucose (R00289, EC 2.7.7.9). Catalysed by UTP--glucose-1-phosphate uridylyltransferase: galU (AB3U99_19920), galU (AB3U99_22180).
  D-Glucose 1-phosphate <=> alpha-D-Glucose 6-phosphate (R00959, EC 5.4.2.2). Catalysed by phosphoglucomutase: AB3U99_20020.
  3-beta-D-Galactosyl-sn-glycerol <=> Glycerol + D-Galactose. 3-beta-D-Galactosyl-sn-glycerol + H2O <=> D-Galactose + Glycerol (R01104, EC 3.2.1.22). Catalysed by alpha-galactosidase: AB3U99_11870; alpha-galactosidase: AB3U99_18410, AB3U99_18445, AB3U99_20475.
  Epimelibiose <=> D-Mannose + D-Galactose. Epimelibiose + H2O <=> D-Mannose + D-Galactose (R01329, EC 3.2.1.22). Catalysed by alpha-galactosidase: AB3U99_11870; alpha-galactosidase: AB3U99_18410, AB3U99_18445, AB3U99_20475.
  Melibiitol <=> D-Sorbitol + D-Galactose. Melibiitol + H2O <=> D-Sorbitol + D-Galactose (R02926, EC 3.2.1.22). Catalysed by alpha-galactosidase: AB3U99_11870; alpha-galactosidase: AB3U99_18410, AB3U99_18445, AB3U99_20475.

Modules complete in this genome:
  Galactose degradation, Leloir pathway, galactose => alpha-D-glucose-1P (M00632)
  UDP-Gal biosynthesis, Gal => UDP-Gal (M00554)
  UDP-Galf biosynthesis, UDP-Glc => UDP-Galf (M01004)
